One subsystem of EMBL GEMs Desulfovibrio alcoholivorans DSM 5433, a genome-scale metabolic model of Desulfovibrio alcoholivorans DSM 5433: 8 reactions and 12 genes.
The model file names no subsystems; reactions are grouped by the subsystem or pathway that their identifiers have in BiGG, VMH, KEGG or MetaCyc, so a group may be only a fragment of its pathway.

- Acetate + ATP ⇌ Acetyl phosphate + ADP in the cytosol. Acetate kinase (EC 2.7.2.15), encoded by WP_029459645.1.
- Acetyl-CoA + Phosphate ⇌ Acetyl phosphate + CoA in the cytosol. Phosphotransacetylase (EC 2.3.1.8), encoded by WP_029459009.1.
- Acetate + ATP + CoA → Acetyl-CoA + AMP + Diphosphate in the cytosol. Acetyl-CoA synthetase (EC 6.2.1.1), encoded by WP_029459307.1 or WP_029459437.1.
- Acetaldehyde + CoA + NAD+ ⇌ Acetyl-CoA + H+ + NADH in the cytosol. Acetaldehyde dehydrogenase (acetylating) (EC 1.2.1.10), encoded by WP_029457444.1.
- CoA + Pyruvate → Acetyl-CoA + Formate in the cytosol. Pyruvate formate lyase (EC 2.3.1.54), encoded by WP_029459398.1 and WP_052360147.1.
- H+ + Pyruvate → Acetaldehyde + CO2 in the cytosol. Pyruvate decarboxylase (EC 4.1.1.1), encoded by WP_029458869.1.
- Acetaldehyde + H+ + NADH → Ethanol + NAD+ in the cytosol. Alcohol dehydrogenase  reverse rxn  acetaldehyde   ethanol (EC 1.1.1.71), encoded by WP_084158909.1.
- Ethanol + NAD+ ⇌ Acetaldehyde + H+ + NADH in the cytosol. Alcohol dehydrogenase (ethanol) (EC 1.1.1.71), encoded by WP_029457178.1 or WP_029457444.1 or WP_029460517.1 or WP_029460545.1 or WP_084158909.1.

Subsystem: Pyruvate metabolism